One subsystem of EMBL GEMs Pandoraea pnomenusa DSM 16536, a genome-scale metabolic model of Pandoraea pnomenusa DSM 16536: 7 reactions and 5 genes.
The model file names no subsystems; reactions are grouped by the subsystem or pathway that their identifiers have in BiGG, VMH, KEGG or MetaCyc, so a group may be only a fragment of its pathway.

reaction | equation | compartment | EC | gene rule | PMID
Benzoylsuccinyl-CoA thiolase | Coenzyme A + 4 H+ + O-Succinylbenzoyl-CoA <=> Succinyl-CoA + Benzoyl-CoA | cytosol | - | - | -
Succinyl:benzoate CoA transferase | 4 H+ + Succinyl-CoA + Benzoate <=> Succinate + Benzoyl-CoA | cytosol | - | WP_038617691.1 | -
Succinyl:4-hydroxybenzoate CoA transferase | 4-Hydroxybenzoate + Succinyl-CoA <=> Succinate + 4 hydroxybenoyl CoA | cytosol | - | WP_038617691.1 | -
Benzaldehyde dehydrogenase | H2O + Nicotinamide adenine dinucleotide + Benzaldehyde => 2 H+ + Nicotinamide adenine dinucleotide - reduced + Benzoate | cytosol | 1.2.1.29 | phnY [WP_023597723_1] or WP_038618890.1 | -
Benzoate CoA ligase | ATP + Coenzyme A + 4 H+ + Benzoate => AMP + Diphosphate + Benzoyl-CoA | cytosol | 6.2.1.25 | X636_RS16615 [WP_023595043_1] | -
VNDH 2 | H2O + Nicotinamide adenine dinucleotide + 4-Hydroxybenzaldehyde => 4-Hydroxybenzoate + 2 H+ + Nicotinamide adenine dinucleotide - reduced | cytosol | 1.2.1.64 | phnY [WP_023597723_1] or X636_RS04855 [WP_023873278_1] | -
4-hydroxybenzoate--coenzyme A ligase | 4-Hydroxybenzoate + ATP + Coenzyme A => AMP + Diphosphate + 4 hydroxybenoyl CoA | cytosol | 6.2.1.27 | X636_RS16615 [WP_023595043_1] | -

Genes: X636_RS16615, phnY, WP_038618890.1, WP_038617691.1, X636_RS04855

Subsystem: Aromatic Compound degradation